Gut microbiome atlas model msp_0454, a genome-scale metabolic model of unclassified Clostridium (metagenomic species pangenome msp_0454): subsystems with one or two reactions
The model file names no subsystems; reactions are grouped by the subsystem or pathway that their identifiers have in BiGG, VMH, KEGG or MetaCyc, so a group may be only a fragment of its pathway.

- H2O + PPi → 2 Phosphate + 2 H+ in the cytosol. Pyrophosphate phosphohydrolase (EC 3.6.1.1), no gene assigned.
Subsystem: (aminomethyl)phosphonate degradation

- Phosphate + Acetyl-CoA + H+ ⇌ CoA + Acetylphosphate in the cytosol. Acetyl-CoA:orthophosphate acetyltransferase (EC 2.3.1.8), no gene assigned.
- ADP + Acetylphosphate → ATP + Acetate + H+ in the cytosol. ATP:acetate phosphotransferase (EC 2.7.2.1, 2.7.2.15), no gene assigned.
Subsystem: Taurine and hypotaurine metabolism

- L-Alanine ⇌ D-Alanine in the cytosol. L-Alanine racemase (EC 5.1.1.1), no gene assigned.
- ATP + 2 D-Alanine → ADP + Phosphate + H+ + Ala-Ala in the cytosol. D-AlanineD-Alanine ligase (ADP-forming) (EC 6.3.2.4), no gene assigned.
Subsystem: D-Alanine metabolism

- HMG-CoA ⇌ Acetyl-CoA + Acetoacetate in the cytosol. (S)-3-Hydroxy-3-methylglutaryl-CoA acetoacetate-lyase (EC 4.1.3.4), no gene assigned.
- Succinyl-CoA + Acetoacetate ⇌ Succinate + Acetoacetyl-CoA in the cytosol. Succinyl-CoA:3-oxo-acid CoA-transferase (EC 2.8.3.5), no gene assigned.
Subsystem: Synthesis and degradation of ketone bodies

- H2O + GTP → Formate + H+ + 7,8-Dihydroneopterin 3'-triphosphate in the cytosol. GTP 7,8-8,9-dihydrolase (EC 3.5.4.16), no gene assigned.
Subsystem: superpathway of chorismate metabolism

- S-Adenosyl-L-methionine + Catechol → S-Adenosyl-homocysteine + H+ + Guaiacol in the cytosol. S-Adenosyl-L-methionine:catechol O-methyltransferase (EC 2.1.1.6), no gene assigned.
Subsystem: guaiacol biosynthesis

- D-Glucose + D-Fructose → Gluconolactone + Sorbitol in the cytosol. D-Glucose:D-fructose oxidoreductase (EC 1.1.99.28), no gene assigned.
Subsystem: sorbitol biosynthesis II

- ATP + CoA + H+ + Propionate → PPi + AMP + Propionyl-CoA in the cytosol. Propanoate:CoA ligase (AMP-forming) (EC 6.2.1.17, 6.2.1.1), no gene assigned.
Subsystem: beta-alanine biosynthesis II

- D-fructose-6-phosphate + Glyceraldehyde3-phosphate ⇌ D-Xylulose5-phosphate + D-Erythrose4-phosphate in the cytosol. D-Fructose 6-phosphate:D-glyceraldehyde-3-phosphate glycolaldehyde (EC 2.2.1.1), no gene assigned.
- Sedoheptulose 1,7-bisphosphate ⇌ Glycerone-phosphate + D-Erythrose4-phosphate in the cytosol. Sedoheptulose 1,7-bisphosphate D-glyceraldehyde-3-phosphate-lyase (EC 4.1.2.13), no gene assigned.
Subsystem: Carbon fixation in photosynthetic organisms

- PPi + Biotinyl-5-AMP → ATP + H+ + BIOT in the cytosol. Biotin:CoA ligase (AMP-forming) (EC 6.2.1.11, 6.3.4.9, 6.3.4.10, 6.3.4.11, 6.3.4.15), no gene assigned.
- Biotinyl-5-AMP + Apo-[carboxylase] → AMP + Holo-[carboxylase] in the cytosol. Biotinyl-5'-AMP:apo-[carboxylase] ligase (AMP-forming) (EC 6.3.4.9, 6.3.4.10, 6.3.4.11, 6.3.4.15), no gene assigned.
Subsystem: Biotin metabolism

- CoA + 3-Oxohexanoyl-CoA → Acetyl-CoA + Butyryl-CoA in the cytosol. Acetyl-CoA:acetyl-CoA C-acetyltransferase (EC 2.3.1.9, 2.3.1.16), no gene assigned.
Subsystem: Fatty acid elongation

- H2O + Benzoyl phosphate → Phosphate + 2 H+ + Benzoate in the cytosol. Benzoyl phosphate phosphohydrolase (EC 3.6.1.7), no gene assigned.
- 2 H2O + Cyanobenzene ⇌ NH3 + Benzoate in the cytosol. Nitrile aminohydrolase (EC 3.5.5.1), no gene assigned.
Subsystem: Aminobenzoate degradation

- UDP-galactose + Undecaprenylphosphate ⇌ UMP + alpha-D-Galactosyl-diphosphoundecaprenol in the cytosol. UDP galactose:undecaprenyl-phosphate galactose phosphotransferase (EC 2.7.8.6), no gene assigned.
Subsystem: succinoglycan biosynthesis

- 4-Hydroxy-2-ketopimelate ⇌ Pyruvate + 4-Oxobutanoate in the cytosol. 4-hydroxy-2-oxo-heptandioate succinate semialdehyde-lyase (EC 4.1.2.-), no gene assigned.
Subsystem: 4-hydroxyphenylacetate degradation

- NADH + H+ + 5-Dehydrogluconate → NAD + GLCN in the cytosol. D-Gluconate:NAD+ 5-oxidoreductase (EC 1.1.1.69), no gene assigned.
- NADPH + H+ + 5-Dehydrogluconate → NADP + GLCN in the cytosol. D-Gluconate:NADP+ 5-oxidoreductase (EC 1.1.1.69), no gene assigned.
Subsystem: L-idonate degradation

- ATP + Sedoheptulose7-phosphate → ADP + Sedoheptulose 1,7-bisphosphate in the cytosol. ATP:Sedoheptulose 7-phosphate 1-phosphotransferase (EC 2.7.1.11), no gene assigned.
Subsystem: sedoheptulose bisphosphate bypass

- NADPH + H+ + Acetoacetyl-CoA → NADP + (S)-3-Hydroxybutyryl-CoA in the cytosol. (S)-3-Hydroxybutanoyl-CoA:NADP+ oxidoreductase (EC 1.1.1.157), no gene assigned.
Subsystem: Benzoate degradation

- H+ + cis-Aconitate → CO2 + Itaconate in the cytosol. cis-Aconitate carboxy-lyase (EC 4.1.1.6), no gene assigned.
Subsystem: C5-Branched dibasic acid metabolism

- Pyruvate + L-Aspartate4-semialdehyde → 2 H2O + H+ + Dihydrodipicolinate in the cytosol. L-Aspartate-4-semialdehyde hydro-lyase (adding pyruvate and (EC 4.2.1.52), no gene assigned.
Subsystem: L-lysine biosynthesis I

- 2-Oxoglutarate + dTDP-4-amino-4,6-dideoxy-D-glucose → L-Glutamate + dTDP-4-oxo-6-deoxy-D-glucose in the cytosol. dTDP-4-amino-4,6-dideoxy-D-glucose:2-oxoglutarate aminotransferase (EC 2.6.1.33), no gene assigned.
- NADPH + H+ + dTDP-3,4-dioxo-2,6-dideoxy-D-glucose ⇌ NADP + dTDP-4-oxo-2,6-dideoxy-D-glucose in the cytosol. dTDP-4-oxo-2,6-dideoxy-D-glucose:NADP+ 3-oxidoreductase (EC 1.1.1.-), no gene assigned.
Subsystem: Polyketide sugar unit biosynthesis

- NADPH + H+ + Tropinone → NADP + Tropine in the cytosol. pseudotropine:NADP+ 3-oxidoreductase (EC 1.1.1.206, 1.1.1.236), no gene assigned.
Subsystem: Tropane, piperidine and pyridine alkaloid biosynthesis

- NADH + H+ + D-Lactaldehyde → NAD + (R)-1,2-Propanediol in the cytosol. (R)-Propane-1,2-diol:NAD+ oxidoreductase (EC 1.1.1.77), no gene assigned.
Subsystem: methylglyoxal degradation VI

- O-Acetyl-L-serine + Selenide ⇌ Acetate + H+ + Selenocysteine in the cytosol. O3-Acetyl-L-serine acetate-lyase (adding hydrogen sulfide) (EC 2.5.1.47), no gene assigned.
Subsystem: superpathway of seleno-compound metabolism

- H2O + NADP + 2,4-Diaminopentanoate ⇌ NADPH + NH3 + H+ + 2-Amino-4-oxopentanoate in the cytosol. D-threo-2,4-diaminopentanoate:NADP+ oxidoreductase(phosphorylating) (EC 1.2.1.12, 1.4.1.12), no gene assigned.
Subsystem: D-Arginine and D-ornithine metabolism

- 2-Oxoglutarate + dTDP-4-amino-4,6-dideoxy-D-galactose → L-Glutamate + dTDP-4-oxo-6-deoxy-D-glucose in the cytosol. dTDP-4-amino-4,6-dideoxy-D-galactose:2-oxoglutarate aminotransferase (EC 2.6.1.59, 2.6.1.33), no gene assigned.
- UDP-N-acetylglucosamine + Undecaprenylphosphate ⇌ UMP + Undecaprenyl diphospho N-acetyl-glucosamine in the cytosol. UDP-N-acetylglucosamine:undecaprenylphosphate N-acetylglucosamine -1-phosphate transferase (EC 2.7.8.33), no gene assigned.
Subsystem: enterobacterial common antigen biosynthesis

- H2O + UDP-3-O-(beta-hydroxymyristoyl)-N-acetylglucosamine → Acetate + UDP-3-O-(beta-hydroxymyristoyl)-D-glucosamine in the cytosol. UDP-3-O-acetylglucosamine deacetylase (EC 3.5.1.-), no gene assigned.
- kdo2-lipid iva + Dodecanoyl-ACP → Lauroyl-KDO2-lipid IV(A) + ACP in the cytosol. Endotoxin Synthesis (lauroyl transferase) (EC 2.3.1.-), no gene assigned.
Subsystem: Lipopolysaccharide biosynthesis

- S-Adenosyl-L-methionine + 2-Hydroxyestrone → S-Adenosyl-homocysteine + H+ + 2-Methoxyestrone in the cytosol. rxn03258 (EC 2.1.1.6), no gene assigned.
- S-Adenosyl-L-methionine + 2-OH-Estradiol → S-Adenosyl-homocysteine + H+ + 2-Methoxyestradiol-17beta in the cytosol. rxn03260 (EC 2.1.1.-), no gene assigned.
Subsystem: Steroid hormone biosynthesis

- H2O + 3-Ketolactose → beta-D-Glucose + 3-Keto-beta-D-galactose in the cytosol. 3-Ketolactose galactohydrolase (EC 3.2.1.23), no gene assigned.
Subsystem: lactose degradation II

- H2O + beta-D-Glucosyl-2-coumarinate → D-Glucose + 2-Coumarinate in the cytosol. beta-D-Glucosyl-2-coumarinate glucohydrolase (EC 3.2.1.21), no gene assigned.
- S-Adenosyl-L-methionine + 5-Hydroxyferuloyl-CoA ⇌ S-Adenosyl-homocysteine + H+ + Sinapoyl-CoA in the cytosol. S-adenosyl-L-methionine:caffeoyl-CoA 3-O-methyltransferase (EC 2.1.1.104), no gene assigned.
Subsystem: Phenylpropanoid biosynthesis

- H2O + Chloroacetic acid ⇌ H+ + Cl- + Glycolate in the cytosol. Chloroacetic acid halidohydrolase (EC 3.8.1.2, 3.8.1.3), no gene assigned.
Subsystem: Chlorocyclohexane and chlorobenzene degradation

- UDP-N-acetyl-D-mannosamine + Undecaprenyl diphospho N-acetyl-glucosamine ⇌ UDP + N-Acetyl-beta-D-mannosaminyl-1,4-N-acetyl-D- glucosaminyldiphosphoundecaprenol in the cytosol. UDP-N-acetyl-D-mannosamine:N-acetyl-beta-D- (EC 2.4.1.187), no gene assigned.
Subsystem: poly(ribitol phosphate) wall teichoic acid biosynthesis I (B. subtilis)

- NADPH + H+ + Acetoacetyl-CoA → NADP + 3-Hydroxybutanoyl-CoA in the cytosol. (S)-3-Hydroxybutanoyl-CoA:NADP+ oxidoreductase (EC 1.1.1.157), no gene assigned.
Subsystem: acetyl-CoA fermentation to butanoate II

- NADH + FMN + H+ → NAD + FMNH2 in the cytosol. FMNH2:NAD+ oxidoreductase (EC 1.5.1.29), no gene assigned.
- NADPH + FMN + H+ → NADP + FMNH2 in the cytosol. FMNH2:NADP+ oxidoreductase (EC 1.5.1.29), no gene assigned.
Subsystem: Butirosin and neomycin biosynthesis

- H2O + NAD + Perillaldehyde → NADH + 2 H+ + Perillic acid in the cytosol. Aldehyde:NAD+ oxidoreductase (EC 1.2.1.3), no gene assigned.
Subsystem: Limonene and pinene degradation

- ribose-5-phosphate + Aminofructose 6-phosphate → Sedoheptulose7-phosphate + Iminoerythrose 4-phosphate in the cytosol. sedoheptulose-7-phosphate:D-glyceraldehyde-3-phosphate (EC 2.2.1.1), no gene assigned.
Subsystem: Biosynthesis of ansamycins

- FMN + (S)-4-Hydroxymandelate → FMNH2 + 4-Hydroxybenzoylformate in the cytosol. rxn04482, no gene assigned.
Subsystem: Biosynthesis of vancomycin group antibiotics

- NADH + H+ + 1-Naphthaldehyde → NAD + 1-Naphthalenemethanol in the cytosol. alcohol:NAD+ oxidoreductase (EC 1.1.1.1), no gene assigned.
- NADH + H+ + 2-Naphthaldehyde → NAD + (2-Naphthyl)methanol in the cytosol. alcohol:NAD+ oxidoreductase (EC 1.1.1.1), no gene assigned.
Subsystem: Naphthalene degradation

- NADP + 1,2-Dihydronaphthalene-1,2-diol → NADPH + H+ + 1,2-Naphthalenediol in the cytosol. 1,2-Dihydronaphthalene-1,2-diol dehydrogenase (EC 1.3.1.20), no gene assigned.
Subsystem: Metabolism of xenobiotics by cytochrome P450

- S-Adenosyl-homocysteine + H+ + Precorrin 2 → S-Adenosyl-L-methionine + Precorrin 1 in the cytosol. S-adenosyl-L-methionine:precorrin-1 C-methyltransferase (EC 2.1.1.107), no gene assigned.
- S-Adenosyl-homocysteine + H+ + Precorrin 1 → S-Adenosyl-L-methionine + UroporphyrinogenIII in the cytosol. S-adenosyl-L-methionine:uroporphyrinogen-III C-methyltransferase (EC 2.1.1.107), no gene assigned.
Subsystem: adenosylcobalamin biosynthesis II (aerobic)

- Oxalate + Formyl-CoA ⇌ Formate + Oxalyl-CoA in the cytosol. formyl-CoA:oxalate CoA-transferase (EC 2.8.3.16), no gene assigned.
Subsystem: oxalate degradation II

- ATP + CoA + H+ + Myristic acid → PPi + AMP + Myristoyl-CoA in the cytosol. fatty-acid--CoA ligase (tetradecanoate) (EC 6.2.1.3), no gene assigned.
Subsystem: long-chain fatty acid activation

- GDP-mannose + Dolichyl phosphate ⇌ GDP + Dolichyl phosphate D-mannose in the cytosol. GDPmannose:dolichyl-phosphate O-beta-D-mannosyltransferase (EC 2.4.1.83), no gene assigned.
Subsystem: N-Glycan biosynthesis

- S-Ribosylhomocysteine → Homocysteine + 4-5-dihydroxy-2-3-pentanedione in the cytosol. S-(5-deoxy-D-ribos-5-yl)-L-homocysteine homocysteine-lyase (EC 4.4.1.21), no gene assigned.
Subsystem: S-adenosyl-L-methionine cycle I

- Acyl-CoA + 1-Alkyl-sn-glycero-3-phosphate → CoA + 2-Acyl-1-alkyl-sn-glycero-3-phosphate in the cytosol. Acetyl-CoA:1-alkyl-sn-glycero-3-phosphate 2-O-acetyltransferase (EC 2.3.1.51), no gene assigned.
Subsystem: Ether lipid metabolism

- H2O + GM2 → N-Acetyl-D-chondrosamine + GM3 in the cytosol. N-Acetyl-D-galactosaminyl-(N-acetylneuraminyl)-D-galactosyl-D- (EC 3.2.1.52), no gene assigned.
Subsystem: Glycosphingolipid biosynthesis - ganglio series

- H2O + Penam → H+ + Penicilloic acid in the cytosol. Penicillin hydrolase (EC 3.5.2.6), no gene assigned.
Subsystem: Penicillin and cephalosporin biosynthesis

- 2 ATP + NH3 + H2CO3 → 2 ADP + Phosphate + H+ + Carbamoylphosphate in the cytosol. rxn07456 (EC 6.3.5.5), no gene assigned.
Subsystem: UREA CYCLE

- H2O + Ala-Ala ⇌ 2 D-Alanine in the cytosol. D-Ala-D-Ala dipeptidase (EC 3.4.13.22, 3.4.17.14), no gene assigned.
Subsystem: vancomycin resistance I

- NADPH + H+ + 3-Oxostearoyl-CoA → NADP + 3-Hydroxystearoyl-CoA in the cytosol. rxn07573 (EC 1.1.1.-), no gene assigned.
Subsystem: Biosynthesis of unsaturated fatty acids

- NH3 + PACT → 2 H2O + H+ + Benzyl cyanide in the cytosol. phenylacetonitrile aminohydrolase (EC 3.5.5.1), no gene assigned.
Subsystem: Styrene degradation

- NADH + H+ + (2E)-Hexadecenoyl-[acp] → NAD + Palmitoyl-ACP in the cytosol. enoyl-[acyl-carrier-protein] reductase (NADH) (n-C16:0) (EC 1.3.1.9), no gene assigned.
Subsystem: superpathway of fatty acid biosynthesis II (plant)

- NADPH + H+ + 2-Aceto-2-hydroxybutanoate → NADP + 2,3-Dihydroxy-3-methylvalerate in the cytosol. ketol-acid reductoisomerase (2-Acetolactate) (EC 1.1.1.86), no gene assigned.
Subsystem: superpathway of branched chain amino acid biosynthesis

- Glycerol-3-phosphate + strcoa → CoA + 1-octadecanoyl-sn-glycerol 3-phosphate in the cytosol. stearoyl-glycerol-3-phosphate O-acyltransferase (EC 2.3.1.15), no gene assigned.
Subsystem: superpathway of phospholipid biosynthesis I (bacteria)

- H2O + Luteolin 7-O-[beta-D-glucuronosyl-(1->2)-beta-D-glucuronide]-4'-O-beta-D- glucuronide → Glucuronate + Luteolin 7-O-beta-D-diglucuronide in the cytosol. beta-D-glucuronoside glucuronosohydrolase (EC 3.2.1.31), no gene assigned.
Subsystem: Flavone and flavonol biosynthesis

- NADPH + H+ + 1,5-Anhydro-D-fructose → NADP + 1,5-Anhydro-D-mannitol in the cytosol. 1,5-anhydro-D-mannitol:NADP+ oxidoreductase (EC 1.1.1.292), no gene assigned.
Subsystem: 1,5-anhydrofructose degradation

- NADP + L-Sorbosonate ⇌ NADPH + H+ + 2,5-diketo-D-gluconate in the cytosol. 2-dehydro-L-idonate:NADP+ 5-oxidoreductase (EC 1.1.1.274), no gene assigned.
Subsystem: ketogluconate metabolism

- ADP [cytosol] + Phosphate [cytosol] + 4 H+ [extracellularC] → H2O [cytosol] + ATP [cytosol] + 3 H+ [cytosol]. ATP synthase (four protons for one ATP) (periplasm) (EC 3.6.3.14, 7.1.2.2), no gene assigned.
Subsystem: ATP biosynthesis

- ADP + Phosphate + Isovaleryl-CoA → ATP + CoA + Isovaleric acid in the cytosol. 4-Methyl-2-oxopentanoate:NAD+ oxidoreductase (EC 1.2.1.25), no gene assigned.
Subsystem: L-leucine degradation I